L-arginine biosynthesis in Faecalitalea cylindroides

Class: Amino-acid biosynthesis. Proteins placed by automatic annotation (unreviewed entries).

Sub-pathway: carbamoyl phosphate from bicarbonate
Step 1 of 1: carbamoyl-phosphate synthase (glutamine-hydrolyzing) (EC 6.3.5.5). Genes: carA (B5F14_04085, A0A1Y4M348)
  hydrogencarbonate + L-glutamine + 2 ATP + H2O = carbamoyl phosphate + L-glutamate + 2 ADP + phosphate + 2 H(+) [RHEA:18633]
  L-glutamine + H2O = L-glutamate + NH4(+) [RHEA:15889]
Step 1 of 1: carbamoyl-phosphate synthase (glutamine-hydrolyzing) (EC 6.3.5.5); carbamoyl-phosphate synthase (ammonia) (EC 6.3.4.16). Genes: carB (B5F14_02775, A0A1Y4M4C1)
  hydrogencarbonate + L-glutamine + 2 ATP + H2O = carbamoyl phosphate + L-glutamate + 2 ADP + phosphate + 2 H(+) [RHEA:18633]
  hydrogencarbonate + NH4(+) + 2 ATP = carbamoyl phosphate + 2 ADP + phosphate + 2 H(+) [RHEA:18029]
